Organism: Streptomyces genisteinicus. Proteins placed by automatic annotation (unreviewed entries).

Member: glutamate--cysteine ligase (EC 6.3.2.2). Genes: egtA (IAG43_01370, A0A7H0HME1)
  L-cysteine + L-glutamate + ATP = gamma-L-glutamyl-L-cysteine + ADP + phosphate + H(+) [RHEA:13285]
Member: L-histidine N(alpha)-methyltransferase (EC 2.1.1.44). Genes: egtD (IAG43_01385, A0A7H0HME4)
  L-histidine + 3 S-adenosyl-L-methionine = hercynine + 3 S-adenosyl-L-homocysteine + 3 H(+) [RHEA:38471]
Member: gamma-glutamyl hercynylcysteine S-oxide synthase (EC 1.14.99.50). Genes: egtB (IAG43_01375, A0A7H0HME2)
  gamma-L-glutamyl-L-cysteine + hercynine + O2 = gamma-L-glutamyl-hercynylcysteine S-oxide + H2O [RHEA:42672]
Member: gamma-glutamyl hercynylcysteine S-oxide hydrolase (EC 3.5.1.118). Genes: egtC (IAG43_01380, A0A7H0HME3)
  gamma-L-glutamyl-hercynylcysteine S-oxide + H2O = S-(hercyn-2-yl)-L-cysteine S-oxide + L-glutamate [RHEA:42684]

Pathway: ergothioneine biosynthesis (amino-acid biosynthesis) in Streptomyces genisteinicus.
